Organism: Cucumis melo
Source: PlantRegMap (part 1 of 2)
Method: promoter scan with the factor's binding motif, no further support

Genes with the motif in their promoter (3332):
MELO3C004970, MELO3C006495, MELO3C022172, MELO3C006339, MELO3C026663, MELO3C012196, MELO3C008525, MELO3C025205, MELO3C011671, MELO3C017540, MELO3C016062, MELO3C011672, MELO3C023503, MELO3C002830, MELO3C025646, MELO3C019629, MELO3C018029, MELO3C022707, MELO3C006044, MELO3C025650, MELO3C024240, MELO3C013168, MELO3C017452, MELO3C002121, MELO3C008786,
MELO3C005735, MELO3C015932, MELO3C020543, MELO3C017581, MELO3C006506, MELO3C009309, MELO3C005328, MELO3C010624, MELO3C024656, MELO3C008890, MELO3C000454, MELO3C014292, MELO3C022458, MELO3C022634, MELO3C011024, MELO3C015419, MELO3C005712, MELO3C022897, MELO3C008452, MELO3C016943, MELO3C000962, MELO3C021475, MELO3C026783, MELO3C022917, MELO3C024399,
MELO3C005709, MELO3C010703, MELO3C009370, MELO3C017195, MELO3C005397, MELO3C024371, MELO3C012153, MELO3C027376, MELO3C022989, MELO3C013466, MELO3C015618, MELO3C015196, MELO3C018287, MELO3C013974, MELO3C012460, MELO3C003023, MELO3C015278, MELO3C022416, MELO3C017767, MELO3C015604, MELO3C006469, MELO3C003290, MELO3C020693, MELO3C012726, MELO3C024854,
MELO3C007857, MELO3C012955, MELO3C004483, MELO3C009322, MELO3C019792, MELO3C006631, MELO3C024841, MELO3C005455, MELO3C014792, MELO3C023381, MELO3C020068, MELO3C003672, MELO3C020540, MELO3C010136, MELO3C018027, MELO3C026014, MELO3C021509, MELO3C025194, MELO3C026820, MELO3C017694, MELO3C008253, MELO3C009272, MELO3C024362, MELO3C021323, MELO3C017862,
MELO3C018873, MELO3C004560, MELO3C005598, MELO3C015707, MELO3C011728, MELO3C002848, MELO3C016483, MELO3C006983, MELO3C012010, MELO3C027216, MELO3C023888, MELO3C018436, MELO3C005373, MELO3C018844, MELO3C013657, MELO3C022752, MELO3C003810, MELO3C026803, MELO3C007646, MELO3C022512, MELO3C018089, MELO3C011350, MELO3C002261, MELO3C023890, MELO3C009536,
MELO3C026065, MELO3C013418, MELO3C009197, MELO3C007372, MELO3C015112, MELO3C008203, MELO3C014321, MELO3C024935, MELO3C007977, MELO3C003831, MELO3C005632, MELO3C020393, MELO3C008968, MELO3C020081, MELO3C009352, MELO3C024406, MELO3C002230, MELO3C015574, MELO3C007046, MELO3C013408, MELO3C002580, MELO3C017596, MELO3C011471, MELO3C011846, MELO3C002806,
MELO3C003634, MELO3C021084, MELO3C025199, MELO3C001944, MELO3C019733, MELO3C010006, MELO3C004097, MELO3C005354, MELO3C025251, MELO3C014721, MELO3C006683, MELO3C011015, MELO3C008580, MELO3C008058, MELO3C001860, MELO3C012474, MELO3C016561, MELO3C008563, MELO3C011935, MELO3C010114, MELO3C014595, MELO3C006388, MELO3C025038, MELO3C008762, MELO3C006962,
MELO3C009205, MELO3C018184, MELO3C024660, MELO3C026329, MELO3C002477, MELO3C025882, MELO3C018010, MELO3C007183, MELO3C020148, MELO3C018724, MELO3C010819, MELO3C024976, MELO3C020726, MELO3C017187, MELO3C008977, MELO3C022978, MELO3C014990, MELO3C019176, MELO3C020541, MELO3C015469, MELO3C009331, MELO3C015381, MELO3C008387, MELO3C017549, MELO3C022407,
MELO3C013985, MELO3C018602, MELO3C024764, MELO3C020253, MELO3C002183, MELO3C010045, MELO3C010914, MELO3C005127, MELO3C003892, MELO3C012108, MELO3C005343, MELO3C021722, MELO3C002618, MELO3C005949, MELO3C014254, MELO3C014488, MELO3C019361, MELO3C018432, MELO3C011061, MELO3C003764, MELO3C020457, MELO3C006145, MELO3C017410, MELO3C013372, MELO3C026340,
MELO3C020032, MELO3C012392, MELO3C008869, MELO3C014016, MELO3C023155, MELO3C024247, MELO3C006359, MELO3C019821, MELO3C007732, MELO3C017568, MELO3C005909, MELO3C016667, MELO3C016166, MELO3C002160, MELO3C011968, MELO3C022494, MELO3C010362, MELO3C026222, MELO3C016785, MELO3C008776, MELO3C009304, MELO3C021134, MELO3C005699, MELO3C024407, MELO3C019953,
MELO3C005109, MELO3C026487, MELO3C021466, MELO3C011792, MELO3C009605, MELO3C017647, MELO3C002658, MELO3C003887, MELO3C026583, MELO3C010685, MELO3C013928, MELO3C006767, MELO3C003658, MELO3C009125, MELO3C022463, MELO3C024803, MELO3C020324, MELO3C009110, MELO3C019884, MELO3C025648, MELO3C016575, MELO3C024179, MELO3C002218, MELO3C010475, MELO3C025032,
MELO3C021568, MELO3C008645, MELO3C024128, MELO3C003313, MELO3C012463, MELO3C008993, MELO3C003899, MELO3C023889, MELO3C005881, MELO3C003466, MELO3C026635, MELO3C016941, MELO3C003695, MELO3C018485, MELO3C017900, MELO3C024332, MELO3C006510, MELO3C018108, MELO3C010416, MELO3C015690, MELO3C010154, MELO3C005849, MELO3C016931, MELO3C009179, MELO3C009876,
MELO3C005505, MELO3C026019, MELO3C022837, MELO3C007269, MELO3C023717, MELO3C021880, MELO3C014204, MELO3C025473, MELO3C007115, MELO3C019034, MELO3C026702, MELO3C019929, MELO3C015422, MELO3C025262, MELO3C020538, MELO3C007723, MELO3C007410, MELO3C003992, MELO3C005098, MELO3C002213, MELO3C007801, MELO3C018217, MELO3C016496, MELO3C004963, MELO3C016474,
MELO3C013634, MELO3C000432, MELO3C014678, MELO3C023436, MELO3C019319, MELO3C002746, MELO3C011618, MELO3C017044, MELO3C009781, MELO3C023601, MELO3C022215, MELO3C009955, MELO3C002379, MELO3C007279, MELO3C017741, MELO3C015558, MELO3C005883, MELO3C022315, MELO3C005713, MELO3C009966, MELO3C022695, MELO3C017949, MELO3C011221, MELO3C027352, MELO3C024101,
MELO3C002767, MELO3C012086, MELO3C016685, MELO3C016295, MELO3C025647, MELO3C000438, MELO3C011354, MELO3C004203, MELO3C018739, MELO3C012975, MELO3C019911, MELO3C010999, MELO3C020273, MELO3C001945, MELO3C004615, MELO3C018170, MELO3C012933, MELO3C023997, MELO3C025305, MELO3C022302, MELO3C011490, MELO3C003381, MELO3C016032, MELO3C002267, MELO3C019156,
MELO3C009119, MELO3C004181, MELO3C026599, MELO3C009416, MELO3C009154, MELO3C010617, MELO3C012904, MELO3C008184, MELO3C007932, MELO3C012842, MELO3C020757, MELO3C023208, MELO3C021160, MELO3C008813, MELO3C022875, MELO3C007608, MELO3C023896, MELO3C011667, MELO3C025481, MELO3C009871, MELO3C010287, MELO3C023514, MELO3C025660, MELO3C026107, MELO3C006333,
MELO3C008314, MELO3C004025, MELO3C006240, MELO3C005042, MELO3C022756, MELO3C014234, MELO3C024031, MELO3C005044, MELO3C012367, MELO3C023982, MELO3C016443, MELO3C004582, MELO3C012337, MELO3C003688, MELO3C003059, MELO3C015249, MELO3C011171, MELO3C016789, MELO3C017114, MELO3C026366, MELO3C003391, MELO3C004426, MELO3C002919, MELO3C015015, MELO3C003538,
MELO3C019472, MELO3C021455, MELO3C017973, MELO3C016101, MELO3C008156, MELO3C019245, MELO3C008759, MELO3C020244, MELO3C004050, MELO3C020137, MELO3C020409, MELO3C017567, MELO3C022586, MELO3C000750, MELO3C014773, MELO3C005636, MELO3C020950, MELO3C008774, MELO3C017358, MELO3C022292, MELO3C023004, MELO3C006110, MELO3C004873, MELO3C027059, MELO3C012105,
MELO3C008501, MELO3C003763, MELO3C014639, MELO3C025567, MELO3C014438, MELO3C021170, MELO3C006679, MELO3C009064, MELO3C010966, MELO3C026932, MELO3C026080, MELO3C009946, MELO3C020598, MELO3C008319, MELO3C014117, MELO3C016193, MELO3C005178, MELO3C014608, MELO3C013258, MELO3C014255, MELO3C004930, MELO3C002087, MELO3C000439, MELO3C002736, MELO3C020013,
MELO3C013710, MELO3C005908, MELO3C007402, MELO3C014862, MELO3C011119, MELO3C023290, MELO3C012695, MELO3C002045, MELO3C018890, MELO3C012917, MELO3C021960, MELO3C005588, MELO3C022254, MELO3C008503, MELO3C007083, MELO3C026673, MELO3C005379, MELO3C008255, MELO3C005801, MELO3C005243, MELO3C015589, MELO3C023838, MELO3C008535, MELO3C009326, MELO3C002275,
MELO3C009003, MELO3C020036, MELO3C012564, MELO3C002585, MELO3C025209, MELO3C004311, MELO3C020392, MELO3C006711, MELO3C019527, MELO3C009795, MELO3C019122, MELO3C023659, MELO3C006773, MELO3C018034, MELO3C018290, MELO3C018667, MELO3C006159, MELO3C017837, MELO3C021408, MELO3C022261, MELO3C022854, MELO3C016426, MELO3C022763, MELO3C018112, MELO3C024724,
MELO3C009525, MELO3C017021, MELO3C024750, MELO3C024191, MELO3C007323, MELO3C013214, MELO3C025555, MELO3C010950, MELO3C024222, MELO3C003649, MELO3C004199, MELO3C002262, MELO3C023054, MELO3C006479, MELO3C019739, MELO3C020645, MELO3C024280, MELO3C000210, MELO3C011884, MELO3C009928, MELO3C011887, MELO3C023012, MELO3C017464, MELO3C000099, MELO3C026206,
MELO3C009568, MELO3C003562, MELO3C019694, MELO3C015468, MELO3C013374, MELO3C024038, MELO3C004235, MELO3C019027, MELO3C024508, MELO3C010911, MELO3C006487, MELO3C015429, MELO3C024441, MELO3C014147, MELO3C021447, MELO3C011293, MELO3C004079, MELO3C017196, MELO3C024903, MELO3C020450, MELO3C007817, MELO3C005351, MELO3C022518, MELO3C007548, MELO3C021479,
MELO3C021797, MELO3C013941, MELO3C021595, MELO3C025633, MELO3C009159, MELO3C021545, MELO3C026459, MELO3C022342, MELO3C009300, MELO3C017987, MELO3C004069, MELO3C004558, MELO3C010303, MELO3C023488, MELO3C008408, MELO3C015608, MELO3C025701, MELO3C023810, MELO3C014502, MELO3C004035, MELO3C005096, MELO3C024628, MELO3C026752, MELO3C013839, MELO3C017037,
MELO3C006892, MELO3C016532, MELO3C015383, MELO3C022128, MELO3C007347, MELO3C002361, MELO3C006068, MELO3C007614, MELO3C008245, MELO3C018552, MELO3C004928, MELO3C014446, MELO3C007272, MELO3C023928, MELO3C006430, MELO3C021750, MELO3C010621, MELO3C023522, MELO3C021206, MELO3C022667, MELO3C021596, MELO3C025287, MELO3C019359, MELO3C012505, MELO3C019659,
MELO3C012382, MELO3C010766, MELO3C017848, MELO3C016898, MELO3C016475, MELO3C020944, MELO3C014088, MELO3C005293, MELO3C007454, MELO3C017909, MELO3C003030, MELO3C004375, MELO3C004244, MELO3C017576, MELO3C022933, MELO3C022617, MELO3C017254, MELO3C021241, MELO3C015961, MELO3C009161, MELO3C018173, MELO3C005671, MELO3C009191, MELO3C007050, MELO3C018104,
MELO3C020134, MELO3C010479, MELO3C005364, MELO3C009665, MELO3C024805, MELO3C014767, MELO3C006871, MELO3C007904, MELO3C016230, MELO3C025333, MELO3C012822, MELO3C007129, MELO3C009548, MELO3C019293, MELO3C021529, MELO3C007678, MELO3C002179, MELO3C016628, MELO3C009252, MELO3C008298, MELO3C013947, MELO3C008285, MELO3C003781, MELO3C007613, MELO3C024749,
MELO3C016934, MELO3C011097, MELO3C007654, MELO3C018902, MELO3C016308, MELO3C024507, MELO3C022934, MELO3C018943, MELO3C002797, MELO3C006294, MELO3C010967, MELO3C023777, MELO3C000201, MELO3C015209, MELO3C019754, MELO3C010775, MELO3C015255, MELO3C010116, MELO3C018706, MELO3C020320, MELO3C020550, MELO3C004449, MELO3C017375, MELO3C026008, MELO3C025295,
MELO3C026465, MELO3C023866, MELO3C026500, MELO3C012240, MELO3C022772, MELO3C002978, MELO3C023907, MELO3C018330, MELO3C004380, MELO3C013385, MELO3C011489, MELO3C017753, MELO3C002404, MELO3C015546, MELO3C026800, MELO3C022718, MELO3C021393, MELO3C021598, MELO3C025582, MELO3C022969, MELO3C022012, MELO3C016254, MELO3C025318, MELO3C025901, MELO3C006930,
MELO3C005056, MELO3C005648, MELO3C008635, MELO3C003639, MELO3C016796, MELO3C026328, MELO3C009495, MELO3C006835, MELO3C013570, MELO3C001971, MELO3C007789, MELO3C008931, MELO3C007604, MELO3C010165, MELO3C025710, MELO3C007172, MELO3C011031, MELO3C001930, MELO3C008134, MELO3C018428, MELO3C019540, MELO3C021603, MELO3C023006, MELO3C017112, MELO3C008044,
MELO3C010903, MELO3C018528, MELO3C019424, MELO3C021091, MELO3C022909, MELO3C003201, MELO3C026917, MELO3C005162, MELO3C009847, MELO3C009325, MELO3C010070, MELO3C006328, MELO3C017176, MELO3C019366, MELO3C025627, MELO3C020564, MELO3C005882, MELO3C009365, MELO3C027087, MELO3C025397, MELO3C021616, MELO3C003952, MELO3C014278, MELO3C007470, MELO3C005554,
MELO3C000067, MELO3C009852, MELO3C002606, MELO3C004010, MELO3C016866, MELO3C016227, MELO3C021747, MELO3C012642, MELO3C016346, MELO3C021624, MELO3C004761, MELO3C019904, MELO3C013320, MELO3C011815, MELO3C020862, MELO3C021607, MELO3C023040, MELO3C022945, MELO3C023586, MELO3C025131, MELO3C002246, MELO3C021037, MELO3C002809, MELO3C012334, MELO3C005693,
MELO3C026373, MELO3C019725, MELO3C017664, MELO3C022791, MELO3C011238, MELO3C010159, MELO3C013990, MELO3C023673, MELO3C004836, MELO3C011154, MELO3C022314, MELO3C010370, MELO3C013152, MELO3C012323, MELO3C016249, MELO3C010233, MELO3C014003, MELO3C003336, MELO3C016952, MELO3C024866, MELO3C007130, MELO3C003251, MELO3C014528, MELO3C019780, MELO3C022859,
MELO3C021366, MELO3C011268, MELO3C004338, MELO3C017467, MELO3C006402, MELO3C014099, MELO3C024565, MELO3C015882, MELO3C024036, MELO3C018561, MELO3C021638, MELO3C012723, MELO3C012049, MELO3C026026, MELO3C022750, MELO3C005053, MELO3C002442, MELO3C011752, MELO3C016125, MELO3C027258, MELO3C025328, MELO3C023074, MELO3C022459, MELO3C015210, MELO3C013673,
MELO3C023851, MELO3C013469, MELO3C018221, MELO3C009358, MELO3C021528, MELO3C010633, MELO3C024951, MELO3C009630, MELO3C021499, MELO3C010632, MELO3C024341, MELO3C009647, MELO3C027418, MELO3C014305, MELO3C006366, MELO3C017276, MELO3C002680, MELO3C024192, MELO3C011224, MELO3C008936, MELO3C007878, MELO3C019188, MELO3C017655, MELO3C016434, MELO3C024214,
MELO3C021663, MELO3C014895, MELO3C009653, MELO3C015274, MELO3C006289, MELO3C010245, MELO3C018025, MELO3C012554, MELO3C015448, MELO3C004880, MELO3C018956, MELO3C014449, MELO3C023929, MELO3C012419, MELO3C007956, MELO3C020398, MELO3C011001, MELO3C016967, MELO3C005639, MELO3C021047, MELO3C010623, MELO3C012607, MELO3C025952, MELO3C026287, MELO3C016817,
MELO3C009190, MELO3C013572, MELO3C010976, MELO3C000589, MELO3C025039, MELO3C018675, MELO3C007803, MELO3C023792, MELO3C018946, MELO3C007299, MELO3C024046, MELO3C017897, MELO3C022649, MELO3C013633, MELO3C021957, MELO3C023399, MELO3C017584, MELO3C003686, MELO3C010452, MELO3C003055, MELO3C007178, MELO3C004700, MELO3C013766, MELO3C010676, MELO3C002349,
MELO3C018950, MELO3C025275, MELO3C010774, MELO3C023986, MELO3C007882, MELO3C004818, MELO3C008429, MELO3C026969, MELO3C008898, MELO3C011537, MELO3C020378, MELO3C004624, MELO3C009002, MELO3C006862, MELO3C000128, MELO3C003490, MELO3C023861, MELO3C025489, MELO3C004214, MELO3C014317, MELO3C021325, MELO3C013701, MELO3C003908, MELO3C004204, MELO3C025918,
MELO3C005975, MELO3C021130, MELO3C008675, MELO3C010952, MELO3C008593, MELO3C002756, MELO3C002632, MELO3C014929, MELO3C012292, MELO3C016852, MELO3C002446, MELO3C024799, MELO3C018242, MELO3C009115, MELO3C005685, MELO3C022462, MELO3C016849, MELO3C027149, MELO3C025299, MELO3C024965, MELO3C012385, MELO3C002844, MELO3C003617, MELO3C016686, MELO3C017726,
MELO3C010589, MELO3C009936, MELO3C015201, MELO3C002856, MELO3C015411, MELO3C022691, MELO3C003721, MELO3C016251, MELO3C003671, MELO3C025233, MELO3C016476, MELO3C018746, MELO3C011993, MELO3C010074, MELO3C011438, MELO3C002667, MELO3C022604, MELO3C004941, MELO3C019548, MELO3C012918, MELO3C004336, MELO3C018793, MELO3C009909, MELO3C016892, MELO3C006833,
MELO3C025046, MELO3C023599, MELO3C003174, MELO3C019324, MELO3C026018, MELO3C002158, MELO3C002003, MELO3C022283, MELO3C012963, MELO3C024496, MELO3C000813, MELO3C004109, MELO3C007432, MELO3C018642, MELO3C006005, MELO3C020166, MELO3C017095, MELO3C021773, MELO3C019224, MELO3C012518, MELO3C012204, MELO3C020461, MELO3C014386, MELO3C015267, MELO3C007311,
MELO3C023335, MELO3C019681, MELO3C024538, MELO3C004127, MELO3C003934, MELO3C003194, MELO3C007211, MELO3C013738, MELO3C004184, MELO3C009714, MELO3C006780, MELO3C013539, MELO3C002412, MELO3C026967, MELO3C009821, MELO3C007826, MELO3C003931, MELO3C023035, MELO3C017378, MELO3C006253, MELO3C002200, MELO3C005802, MELO3C002245, MELO3C020030, MELO3C003619,
MELO3C008384, MELO3C021312, MELO3C023189, MELO3C021191, MELO3C018579, MELO3C014670, MELO3C013352, MELO3C024123, MELO3C022329, MELO3C025870, MELO3C011458, MELO3C024083, MELO3C007036, MELO3C003581, MELO3C022574, MELO3C005065, MELO3C015170, MELO3C022720, MELO3C013545, MELO3C002416, MELO3C002254, MELO3C017457, MELO3C021200, MELO3C023836, MELO3C018683,
MELO3C002053, MELO3C013530, MELO3C018874, MELO3C018122, MELO3C023194, MELO3C024070, MELO3C014597, MELO3C021133, MELO3C002266, MELO3C017997, MELO3C005394, MELO3C006373, MELO3C025056, MELO3C002718, MELO3C004130, MELO3C011981, MELO3C008458, MELO3C014615, MELO3C020738, MELO3C015736, MELO3C003503, MELO3C016191, MELO3C006497, MELO3C008093, MELO3C010119,
MELO3C002389, MELO3C023385, MELO3C006866, MELO3C016283, MELO3C003434, MELO3C001045, MELO3C018820, MELO3C017936, MELO3C019386, MELO3C014090, MELO3C017282, MELO3C011565, MELO3C005214, MELO3C005419, MELO3C012103, MELO3C008684, MELO3C002110, MELO3C022389, MELO3C025095, MELO3C006694, MELO3C026146, MELO3C016323, MELO3C025026, MELO3C006143, MELO3C012550,
MELO3C009443, MELO3C026862, MELO3C021669, MELO3C018590, MELO3C023496, MELO3C003133, MELO3C015673, MELO3C015254, MELO3C004259, MELO3C020248, MELO3C018914, MELO3C006840, MELO3C009991, MELO3C003876, MELO3C017745, MELO3C023665, MELO3C013192, MELO3C008344, MELO3C003954, MELO3C010638, MELO3C010286, MELO3C013349, MELO3C014020, MELO3C016694, MELO3C006595,
MELO3C007140, MELO3C006475, MELO3C000157, MELO3C003564, MELO3C002471, MELO3C011188, MELO3C015585, MELO3C021780, MELO3C022785, MELO3C026582, MELO3C016339, MELO3C006410, MELO3C005780, MELO3C023147, MELO3C018337, MELO3C008542, MELO3C015298, MELO3C020380, MELO3C018418, MELO3C006677, MELO3C007658, MELO3C023003, MELO3C009172, MELO3C007879, MELO3C008152,
MELO3C015748, MELO3C010928, MELO3C014445, MELO3C008064, MELO3C019685, MELO3C022229, MELO3C018729, MELO3C018816, MELO3C017090, MELO3C023941, MELO3C001994, MELO3C016042, MELO3C016342, MELO3C014061, MELO3C024228, MELO3C016462, MELO3C024313, MELO3C012140, MELO3C026469, MELO3C019073, MELO3C026602, MELO3C018672, MELO3C025714, MELO3C014344, MELO3C013238,
MELO3C012181, MELO3C007499, MELO3C016237, MELO3C005674, MELO3C012977, MELO3C010965, MELO3C021918, MELO3C021651, MELO3C016829, MELO3C008024, MELO3C009061, MELO3C018387, MELO3C015964, MELO3C014265, MELO3C009491, MELO3C013929, MELO3C003428, MELO3C025212, MELO3C019543, MELO3C019895, MELO3C016282, MELO3C013000, MELO3C013951, MELO3C015384, MELO3C006452,
MELO3C020958, MELO3C015749, MELO3C021714, MELO3C001026, MELO3C010953, MELO3C004857, MELO3C012995, MELO3C008169, MELO3C017419, MELO3C017764, MELO3C022018, MELO3C005099, MELO3C022759, MELO3C009771, MELO3C012466, MELO3C012309, MELO3C021040, MELO3C010836, MELO3C004787, MELO3C024513, MELO3C002872, MELO3C007070, MELO3C011114, MELO3C011629, MELO3C020814,
MELO3C007051, MELO3C020402, MELO3C025058, MELO3C010565, MELO3C025449, MELO3C000824, MELO3C011582, MELO3C011432, MELO3C024239, MELO3C015271, MELO3C023374, MELO3C000612, MELO3C025153, MELO3C017849, MELO3C004960, MELO3C011534, MELO3C018571, MELO3C023072, MELO3C022668, MELO3C009192, MELO3C018987, MELO3C013097, MELO3C009113, MELO3C003645, MELO3C005665,
MELO3C004856, MELO3C006923, MELO3C008964, MELO3C011090, MELO3C007785, MELO3C011079, MELO3C005696, MELO3C007196, MELO3C008225, MELO3C011364, MELO3C006986, MELO3C002981, MELO3C017520, MELO3C006997, MELO3C006664, MELO3C007039, MELO3C022469, MELO3C024414, MELO3C011450, MELO3C026432, MELO3C022542, MELO3C024884, MELO3C013251, MELO3C019012, MELO3C008653,
MELO3C012661, MELO3C004586, MELO3C009360, MELO3C020198, MELO3C003783, MELO3C007022, MELO3C009934, MELO3C008883, MELO3C006318, MELO3C021932, MELO3C015366, MELO3C004491, MELO3C003225, MELO3C003811, MELO3C006306, MELO3C003678, MELO3C016905, MELO3C007381, MELO3C017304, MELO3C018601, MELO3C026363, MELO3C020331, MELO3C017557, MELO3C021120, MELO3C003320,
MELO3C010468, MELO3C022109, MELO3C013914, MELO3C024018, MELO3C024920, MELO3C004294, MELO3C005951, MELO3C007508, MELO3C024345, MELO3C005066, MELO3C026292, MELO3C023546, MELO3C008287, MELO3C006942, MELO3C023946, MELO3C012393, MELO3C014107, MELO3C024792, MELO3C006319, MELO3C018183, MELO3C011125, MELO3C009399, MELO3C004594, MELO3C026643, MELO3C018463,
MELO3C015364, MELO3C015945, MELO3C005309, MELO3C024512, MELO3C011305, MELO3C025537, MELO3C022184, MELO3C026846, MELO3C019238, MELO3C007661, MELO3C000225, MELO3C002686, MELO3C004527, MELO3C022987, MELO3C020121, MELO3C002565, MELO3C017371, MELO3C002496, MELO3C024603, MELO3C022166, MELO3C018389, MELO3C026996, MELO3C004631, MELO3C019457, MELO3C017812,
MELO3C009844, MELO3C025832, MELO3C003282, MELO3C018135, MELO3C005215, MELO3C005384, MELO3C020595, MELO3C005668, MELO3C010117, MELO3C026276, MELO3C020052, MELO3C002354, MELO3C018543, MELO3C018024, MELO3C024093, MELO3C026007, MELO3C009596, MELO3C013828, MELO3C012200, MELO3C026724, MELO3C017491, MELO3C007973, MELO3C005337, MELO3C022242, MELO3C014181,
MELO3C020108, MELO3C024242, MELO3C023234, MELO3C006812, MELO3C024986, MELO3C022592, MELO3C002575, MELO3C011944, MELO3C017185, MELO3C009715, MELO3C015350, MELO3C025580, MELO3C012791, MELO3C003528, MELO3C013406, MELO3C022224, MELO3C002924, MELO3C022282, MELO3C004573, MELO3C020157, MELO3C012573, MELO3C006015, MELO3C014932, MELO3C009481, MELO3C009485,
MELO3C007657, MELO3C008853, MELO3C019641, MELO3C009441, MELO3C020136, MELO3C009467, MELO3C010874, MELO3C021202, MELO3C018578, MELO3C015722, MELO3C014774, MELO3C025971, MELO3C014604, MELO3C025161, MELO3C015058, MELO3C007028, MELO3C026535, MELO3C003689, MELO3C010255, MELO3C020850, MELO3C023022, MELO3C009458, MELO3C000628, MELO3C022316, MELO3C001987,
MELO3C013826, MELO3C008820, MELO3C015543, MELO3C026028, MELO3C023846, MELO3C003799, MELO3C026954, MELO3C001991, MELO3C012710, MELO3C019992, MELO3C026411, MELO3C000168, MELO3C026959, MELO3C012882, MELO3C011716, MELO3C009068, MELO3C019962, MELO3C015028, MELO3C022045, MELO3C014646, MELO3C005818, MELO3C018091, MELO3C003680, MELO3C026239, MELO3C009120,
MELO3C022294, MELO3C013025, MELO3C007507, MELO3C018216, MELO3C014641, MELO3C027275, MELO3C015863, MELO3C010492, MELO3C020996, MELO3C019708, MELO3C008726, MELO3C023881, MELO3C008265, MELO3C021351, MELO3C008651, MELO3C002240, MELO3C008325, MELO3C012514, MELO3C022287, MELO3C025576, MELO3C000378, MELO3C026171, MELO3C022701, MELO3C015083, MELO3C026965,
MELO3C004985, MELO3C009787, MELO3C011775, MELO3C010251, MELO3C004429, MELO3C026425, MELO3C008988, MELO3C026905, MELO3C015228, MELO3C020079, MELO3C021843, MELO3C023151, MELO3C004706, MELO3C024572, MELO3C005760, MELO3C007079, MELO3C003048, MELO3C019441, MELO3C008207, MELO3C025967, MELO3C007342, MELO3C017128, MELO3C018253, MELO3C006503, MELO3C004461,
MELO3C010491, MELO3C009786, MELO3C010725, MELO3C018509, MELO3C023256, MELO3C014237, MELO3C011052, MELO3C009303, MELO3C021355, MELO3C013983, MELO3C017198, MELO3C016229, MELO3C006954, MELO3C012508, MELO3C008157, MELO3C010899, MELO3C025788, MELO3C016774, MELO3C007574, MELO3C015001, MELO3C003566, MELO3C026253, MELO3C003517, MELO3C011351, MELO3C023480,
MELO3C006764, MELO3C018460, MELO3C006284, MELO3C006527, MELO3C002356, MELO3C014751, MELO3C024014, MELO3C004089, MELO3C003801, MELO3C013554, MELO3C002024, MELO3C021696, MELO3C008567, MELO3C010087, MELO3C018542, MELO3C007071, MELO3C026848, MELO3C011139, MELO3C015631, MELO3C013867, MELO3C020446, MELO3C021665, MELO3C025761, MELO3C024315, MELO3C008920,
MELO3C013077, MELO3C024930, MELO3C002300, MELO3C014104, MELO3C005316, MELO3C026732, MELO3C005718, MELO3C001310, MELO3C013802, MELO3C004576, MELO3C020059, MELO3C003101, MELO3C021142, MELO3C007494, MELO3C012362, MELO3C025611, MELO3C005744, MELO3C022519, MELO3C007806, MELO3C007551, MELO3C009257, MELO3C002763, MELO3C016759, MELO3C004114, MELO3C022219,
MELO3C019284, MELO3C005902, MELO3C016712, MELO3C025543, MELO3C024466, MELO3C004271, MELO3C009054, MELO3C003659, MELO3C004355, MELO3C025232, MELO3C023921, MELO3C003999, MELO3C015888, MELO3C012411, MELO3C002744, MELO3C008313, MELO3C012563, MELO3C006062, MELO3C011502, MELO3C025386, MELO3C015934, MELO3C007186, MELO3C013884, MELO3C018867, MELO3C014827,
MELO3C008954, MELO3C012340, MELO3C024857, MELO3C007139, MELO3C006344, MELO3C023135, MELO3C004822, MELO3C008417, MELO3C012906, MELO3C022355, MELO3C017224, MELO3C023977, MELO3C015726, MELO3C014227, MELO3C003668, MELO3C024135, MELO3C024081, MELO3C022069, MELO3C016437, MELO3C010969, MELO3C000273, MELO3C017892, MELO3C025160, MELO3C018292, MELO3C018407,
MELO3C017738, MELO3C020050, MELO3C025876, MELO3C009727, MELO3C005300, MELO3C015923, MELO3C006377, MELO3C003416, MELO3C026914, MELO3C009268, MELO3C009767, MELO3C017170, MELO3C017353, MELO3C011387, MELO3C003704, MELO3C008200, MELO3C014476, MELO3C010686, MELO3C020899, MELO3C016495, MELO3C025504, MELO3C020934, MELO3C012152, MELO3C026816, MELO3C020854

Regulon: MELO3C017178 targets
